Organism: Nesterenkonia sedimenti. Proteins placed by automatic annotation (unreviewed entries).

Sub-pathway: L-serine from 3-phospho-D-glycerate
Step 1 of 3: phosphoglycerate dehydrogenase (EC 1.1.1.95); 2-oxoglutarate reductase (EC 1.1.1.399). Genes: HGQ17_09355 (A0A7X8TLH3)
  (2R)-3-phosphoglycerate + NAD(+) = 3-phosphooxypyruvate + NADH + H(+) [RHEA:12641]
  (R)-2-hydroxyglutarate + NAD(+) = 2-oxoglutarate + NADH + H(+) [RHEA:49612]
Step 2 of 3: phosphoserine transaminase (EC 2.6.1.52). Genes: HGQ17_07985 (A0A7X8YE22)
  O-phospho-L-serine + 2-oxoglutarate = 3-phosphooxypyruvate + L-glutamate [RHEA:14329]
  4-(phosphooxy)-L-threonine + 2-oxoglutarate = (R)-3-hydroxy-2-oxo-4-phosphooxybutanoate + L-glutamate [RHEA:16573]
Step 3 of 3: phosphoserine phosphatase (EC 3.1.3.3). Genes: serB (HGQ17_00850, A0A7X8TIA0)
  O-phospho-L-serine + H2O = L-serine + phosphate [RHEA:21208]
  O-phospho-D-serine + H2O = D-serine + phosphate [RHEA:24873]

Pathway: L-serine biosynthesis (amino-acid biosynthesis) in Nesterenkonia sedimenti.
